A KEGG organism pathway
Organism: Edwardsiella sp. LADL05-105 (Prokaryotes > Bacteria > Enterobacteria > Edwardsiella)
Derived from the reference map by orthology, which does not show that the pathway is active here.

## Reaction sequence 1
1. D-Glucuronate <=> D-Fructuronate (R01482, EC 5.3.1.12). Catalysed by glucuronate isomerase: uxaC (AAZ33_02015).
2. D-Fructuronate <=> D-Mannonate. D-Mannonate + NAD+ <=> D-Fructuronate + NADH + H+ (R02454, EC 1.1.1.57). Catalysed by fructuronate reductase: AAZ33_11995.
3. D-Mannonate <=> 2-Dehydro-3-deoxy-D-gluconate. D-Mannonate <=> 2-Dehydro-3-deoxy-D-gluconate + H2O (R05606, EC 4.2.1.8). Catalysed by mannonate dehydratase: uxuA (AAZ33_11990).
4. 2-Dehydro-3-deoxy-D-gluconate <=> 2-Dehydro-3-deoxy-6-phospho-D-gluconate. ATP + 2-Dehydro-3-deoxy-D-gluconate <=> ADP + 2-Dehydro-3-deoxy-6-phospho-D-gluconate (R01541, EC 2.7.1.45). Catalysed by 2-dehydro-3-deoxygluconokinase: AAZ33_17585.
5. 2-Dehydro-3-deoxy-6-phospho-D-gluconate <=> Pyruvate + D-Glyceraldehyde 3-phosphate. 2-Dehydro-3-deoxy-6-phospho-D-gluconate <=> D-Glyceraldehyde 3-phosphate + Pyruvate (R05605, EC 4.1.2.14). Catalysed by 2-dehydro-3-deoxyphosphogluconate aldolase / (4S)-4-hydroxy-2-oxoglutarate aldolase: AAZ33_07550.

## Reaction sequence 2
1. D-Galacturonate <=> D-Tagaturonate (R01983, EC 5.3.1.12). Catalysed by glucuronate isomerase: uxaC.
2. D-Tagaturonate => D-Altronate. D-Altronate + NAD+ <=> D-Tagaturonate + NADH + H+ (R02555, EC 1.1.1.58). Catalysed by tagaturonate reductase: AAZ33_02020.
3. D-Altronate => 2-Dehydro-3-deoxy-D-gluconate. D-Altronate <=> 2-Dehydro-3-deoxy-D-gluconate + H2O (R01540, EC 4.2.1.7). Catalysed by altronate hydrolase: AAZ33_02025.
4. 2-Dehydro-3-deoxy-D-gluconate <=> 2-Dehydro-3-deoxy-6-phospho-D-gluconate. Reaction R01541 (AAZ33_17585), as in step 4 of reaction sequence 1.
5. 2-Dehydro-3-deoxy-6-phospho-D-gluconate <=> Pyruvate + D-Glyceraldehyde 3-phosphate. Reaction R05605 (AAZ33_07550), as in step 5 of reaction sequence 1.

## Further reactions
UDP-glucose <=> UDP-glucuronate. UDP-glucose + H2O + 2 NAD+ <=> UDP-glucuronate + 2 NADH + 2 H+ (R00286, EC 1.1.1.22). Catalysed by UDPglucose 6-dehydrogenase: ugd (AAZ33_06200).
beta-D-Glucuronoside => D-Glucuronate. H2O + beta-D-Glucuronoside <=> D-Glucuronate + Alcohol (R01478, EC 3.2.1.31). Catalysed by beta-glucuronidase: uidA (AAZ33_15985).
D-Glucose 1-phosphate => UDP-glucose. UTP + D-Glucose 1-phosphate <=> Diphosphate + UDP-glucose (R00289, EC 2.7.7.9). Catalysed by UTP--glucose-1-phosphate uridylyltransferase: AAZ33_06190, galU (AAZ33_07805).
3-Dehydro-L-gulonate 6-phosphate => L-Xylulose 5-phosphate. 3-Dehydro-L-gulonate 6-phosphate + H+ <=> L-Xylulose 5-phosphate + CO2 (R07125, EC 4.1.1.85). Catalysed by 3-dehydro-L-gulonate-6-phosphate decarboxylase: AAZ33_17195.
5-Dehydro-4-deoxy-D-glucuronate <=> (4S)-4,6-Dihydroxy-2,5-dioxohexanoate (R04383, EC 5.3.1.17). Catalysed by 4-deoxy-L-threo-5-hexosulose-uronate ketol-isomerase: kduI (AAZ33_09605).
2-Dehydro-3-deoxy-D-gluconate <=> (4S)-4,6-Dihydroxy-2,5-dioxohexanoate. 2-Dehydro-3-deoxy-D-gluconate + NAD+ <=> (4S)-4,6-Dihydroxy-2,5-dioxohexanoate + NADH + H+ (R01542, EC 1.1.1.127). Catalysed by 2-dehydro-3-deoxy-D-gluconate 5-dehydrogenase: kduD (AAZ33_09610).
D-Ribulose 5-phosphate <=> D-Xylulose 5-phosphate (R01529, EC 5.1.3.1). Catalysed by ribulose-phosphate 3-epimerase: rpe (AAZ33_17015).
D-Arabinose <=> D-Ribulose (R01577, EC 5.3.1.3). Catalysed by L-fucose/D-arabinose isomerase: AAZ33_01305.
D-Ribulose <=> D-Ribulose 5-phosphate. ATP + D-Ribulose <=> ADP + D-Ribulose 5-phosphate (R01526, EC 2.7.1.16, 2.7.1.47). Catalysed by L-ribulokinase: AAZ33_07330; D-ribulokinase: AAZ33_17515.
D-Ribulose => D-Ribulose 1-phosphate. ATP + D-Ribulose <=> ADP + D-Ribulose 1-phosphate (R12695, EC 2.7.1.51). Catalysed by L-fuculokinase: fucK (AAZ33_01300).
D-Ribulose 1-phosphate <=> Glycerone phosphate + Glycolaldehyde (R12696, EC 4.1.2.17). Catalysed by L-fuculose-phosphate aldolase: fucA (AAZ33_01315).
L-Arabinose <=> L-Ribulose (R01761, EC 5.3.1.4). Catalysed by L-arabinose isomerase: araA (AAZ33_07320).
L-Ribulose <=> L-Ribulose 5-phosphate. ATP + L-Ribulose <=> ADP + L-Ribulose 5-phosphate (R02439, EC 2.7.1.16). Catalysed by L-ribulokinase: AAZ33_07330.
L-Ribulose 5-phosphate <=> L-Xylulose 5-phosphate (R03244, EC 5.1.3.22). Catalysed by L-ribulose-5-phosphate 3-epimerase: AAZ33_17200.
L-Ribulose 5-phosphate <=> D-Xylulose 5-phosphate (R05850, EC 5.1.3.4). Catalysed by L-ribulose-5-phosphate 4-epimerase: AAZ33_07325, AAZ33_17205.

This pathway is Pentose and glucuronate interconversions - Edwardsiella sp. LADL05-105.
KEGG pathway edl00040
Class: Metabolism > Carbohydrate metabolism

## Modules complete in this genome
Glucuronate degradation, glucuronate => pyruvate + glyceraldehyde-3P (M00061)
Galacturonate degradation, bacteria, galacturonate => pyruvate + glyceraldehyde-3P (M00631)
